# Ribosome - Actinomyces urogenitalis
KEGG pathway auo03010
Organism: Actinomyces urogenitalis (Prokaryotes > Bacteria > Actinomycetota > Actinomyces)
The steps and any description are KEGG's general ones. This genome's genes are matched to them by orthology.
Only part of this genome's gene assignments is listed here.
Class: Genetic Information Processing > Translation

## Genes
* rplA (R3I39_00415): large subunit ribosomal protein L1 [K02863]
* rplJ (R3I39_00405): large subunit ribosomal protein L10 [K02864]
* rplK (R3I39_00420): large subunit ribosomal protein L11 [K02867]
* rplN (R3I39_00250): large subunit ribosomal protein L14 [K02874]
* rplO (R3I39_00205): large subunit ribosomal protein L15 [K02876]
* rplP (R3I39_00265): large subunit ribosomal protein L16 [K02878]
* rplQ (R3I39_00160): large subunit ribosomal protein L17 [K02879]
* rplR (R3I39_00220): large subunit ribosomal protein L18 [K02881]
* rplT (R3I39_09640): large subunit ribosomal protein L20 [K02887]
* rplU (R3I39_07170): large subunit ribosomal protein L21 [K02888]
* rplV (R3I39_00275): large subunit ribosomal protein L22 [K02890]
* rplW (R3I39_00290): large subunit ribosomal protein L23 [K02892]
* rplX (R3I39_00245): large subunit ribosomal protein L24 [K02895]
* R3I39_03850: 50S ribosomal protein L25/general stress protein Ctc [K02897]
* rpmA (R3I39_07175): large subunit ribosomal protein L27 [K02899]
* rpmB (R3I39_07080): large subunit ribosomal protein L28 [K02902]
* rpmC (R3I39_00260): large subunit ribosomal protein L29 [K02904]
* rplC (R3I39_00300): large subunit ribosomal protein L3 [K02906]
* rpmD (R3I39_00210): large subunit ribosomal protein L30 [K02907]
* rpmE (R3I39_05240): large subunit ribosomal protein L31 [K02909]
* rpmF (R3I39_10490): large subunit ribosomal protein L32 [K02911]
* rpmG (R3I39_04470): large subunit ribosomal protein L33 [K02913]
* rpmH (R3I39_02685): large subunit ribosomal protein L34 [K02914]
* rpmI (R3I39_09645): large subunit ribosomal protein L35 [K02916]
* rpmJ (R3I39_00180): large subunit ribosomal protein L36 [K02919]
* rplD (R3I39_00295): large subunit ribosomal protein L4 [K02926]
* rplE (R3I39_00240): large subunit ribosomal protein L5 [K02931]
* rplL (R3I39_00400): large subunit ribosomal protein L7/L12 [K02935]
* rplI (R3I39_02495): large subunit ribosomal protein L9 [K02939]
* rpsA (R3I39_08065): small subunit ribosomal protein S1 [K02945]
* rpsK (R3I39_00170): small subunit ribosomal protein S11 [K02948]
* rpsL (R3I39_00375): small subunit ribosomal protein S12 [K02950]
* rpsM (R3I39_00175): small subunit ribosomal protein S13 [K02952]
* rpsO (R3I39_09985): small subunit ribosomal protein S15 [K02956]
* rpsP (R3I39_10190): small subunit ribosomal protein S16 [K02959]
* rpsQ (R3I39_00255): small subunit ribosomal protein S17 [K02961]
* rpsR (R3I39_02500): small subunit ribosomal protein S18 [K02963]
* rpsS (R3I39_00280): small subunit ribosomal protein S19 [K02965]
* rpsB (R3I39_10125): small subunit ribosomal protein S2 [K02967]
* rpsC (R3I39_00270): small subunit ribosomal protein S3 [K02982]
* rpsD (R3I39_08660): small subunit ribosomal protein S4 [K02986]
* rpsE (R3I39_00215): small subunit ribosomal protein S5 [K02988]
* rpsF (R3I39_02510): small subunit ribosomal protein S6 [K02990]
* rpsG (R3I39_00370): small subunit ribosomal protein S7 [K02992]
* rpsH (R3I39_00230): small subunit ribosomal protein S8 [K02994]
* rpsI (R3I39_00140): small subunit ribosomal protein S9 [K02996]
